Tricarboxylic acid cycle in Sphingomonas oleivorans

Class: Carbohydrate metabolism. Proteins placed by automatic annotation (unreviewed entries).

Sub-pathway: isocitrate from oxaloacetate
Step 1 of 2: citrate synthase (unknown stereospecificity) (EC 2.3.3.16); citrate (Si)-synthase (EC 2.3.3.1). Genes: gltA (CLG96_11730, A0A2T5FVP2)
  oxaloacetate + acetyl-CoA + H2O = citrate + CoA + H(+) [RHEA:16845]
Step 2 of 2: aconitate hydratase (EC 4.2.1.3); 2-methylisocitrate dehydratase (EC 4.2.1.99). Genes: acnA (CLG96_02990, A0A2T5G1X2)
  citrate = D-threo-isocitrate [RHEA:10336]
  (2S,3R)-3-hydroxybutane-1,2,3-tricarboxylate = 2-methyl-cis-aconitate + H2O [RHEA:17941]

Sub-pathway: succinate from succinyl-CoA (ligase route)
Step 1 of 1: succinate--CoA ligase (ADP-forming) (EC 6.2.1.5); succinate--CoA ligase (GDP-forming) (EC 6.2.1.4). Genes: sucD (CLG96_10760, A0A2T5FXJ9)
  succinate + ATP + CoA = succinyl-CoA + ADP + phosphate [RHEA:17661]
  GTP + succinate + CoA = succinyl-CoA + GDP + phosphate [RHEA:22120]
Step 1 of 1: succinate--CoA ligase (ADP-forming) (EC 6.2.1.5); succinate--CoA ligase (GDP-forming) (EC 6.2.1.4); malate--CoA ligase (EC 6.2.1.9). Genes: sucC (CLG96_04620, A0A2T5G2K8)
  succinate + ATP + CoA = succinyl-CoA + ADP + phosphate [RHEA:17661]
  GTP + succinate + CoA = succinyl-CoA + GDP + phosphate [RHEA:22120]
  (S)-malate + ATP + CoA = (S)-malyl-CoA + ADP + phosphate [RHEA:26193]

Sub-pathway: fumarate from succinate (eukaryal route)
Step 1 of 1: succinate dehydrogenase (EC 1.3.5.1). Genes: CLG96_10730 (A0A2T5FXJ4), CLG96_10740 (A0A2T5FXK9)
  a quinone + succinate = fumarate + a quinol [RHEA:40523]

Sub-pathway: (S)-malate from fumarate
Step 1 of 1: fumarate hydratase (EC 4.2.1.2). Genes: fumC (CLG96_01365, A0A2T5G0Y9)
  (S)-malate = fumarate + H2O [RHEA:12460]

Not placed at a step:
Other members. Genes: sdhD (CLG96_10725, A0A2T5FXL0)
